Organism: Saccharum spontaneum
Source: MapMan bin assignment (PLAZA 5.0)

Reduction-based strategy (4):
Sspon.05G0010670-1A, Sspon.05G0010670-2C, Sspon.05G0010670-3D, Sspon.05G0010670-1P

Iron (175):
Sspon.01G0008240-1A Sspon.01G0008240-2D Sspon.01G0010920-1A Sspon.01G0010920-1P Sspon.01G0010920-2P Sspon.01G0013830-1A Sspon.01G0013830-2D Sspon.01G0024440-1A Sspon.01G0024440-1P Sspon.01G0024440-2B Sspon.01G0024440-3D Sspon.01G0025240-1A Sspon.01G0025240-1P Sspon.01G0025240-2B Sspon.01G0025240-3C Sspon.01G0025250-1A Sspon.01G0025250-1P Sspon.01G0025250-2B Sspon.01G0025250-3C Sspon.01G0027610-1A Sspon.01G0027610-1P Sspon.01G0027610-2B Sspon.01G0027610-3D Sspon.01G0027650-1A Sspon.01G0027660-1A
Sspon.01G0036570-1B Sspon.01G0036570-2C Sspon.01G0037370-1B Sspon.01G0037370-2C Sspon.01G0037370-3D Sspon.01G0041000-1B Sspon.01G0041000-1T Sspon.01G0041000-2D Sspon.01G0041010-1B Sspon.01G0051310-1C Sspon.02G0000610-2D Sspon.02G0003040-1A Sspon.02G0003040-1P Sspon.02G0003040-2B Sspon.02G0003040-3C Sspon.02G0006140-1A Sspon.02G0006140-2C Sspon.02G0006140-3D Sspon.02G0015050-1A Sspon.02G0015050-2B Sspon.02G0015050-3D Sspon.02G0023820-2C Sspon.02G0032260-1A Sspon.02G0032260-3D Sspon.02G0042320-2P
Sspon.02G0042320-3P Sspon.02G0042320-4P Sspon.02G0043200-1B Sspon.02G0043200-1T Sspon.02G0043200-2C Sspon.02G0043200-3D Sspon.02G0054840-1C Sspon.02G0054840-2D Sspon.02G0054850-1P Sspon.02G0054850-2D Sspon.02G0060000-1D Sspon.03G0008660-1A Sspon.03G0008660-2B Sspon.03G0008660-2P Sspon.03G0008680-1A Sspon.03G0008680-2C Sspon.03G0011370-2B Sspon.03G0025180-1A Sspon.03G0026420-1B Sspon.03G0026420-1P Sspon.03G0026420-2C Sspon.03G0037590-1B Sspon.03G0037600-2C Sspon.03G0041200-1C Sspon.04G0006620-1A
Sspon.04G0006620-2C Sspon.04G0006620-3D Sspon.04G0007210-1A Sspon.04G0016430-1A Sspon.04G0016430-2D Sspon.04G0019940-1A Sspon.04G0019940-2D Sspon.04G0021350-1A Sspon.04G0021360-1A Sspon.04G0021360-2B Sspon.04G0021360-3D Sspon.04G0024300-1B Sspon.04G0024300-1P Sspon.04G0024300-2C Sspon.04G0024300-2P Sspon.04G0024300-3D Sspon.04G0024300-3P Sspon.04G0024300-4P Sspon.04G0029870-1B Sspon.04G0029870-2C Sspon.04G0033890-1C Sspon.04G0036750-1D Sspon.05G0001020-1A Sspon.05G0001020-1P Sspon.05G0001020-2D
Sspon.05G0001090-1A Sspon.05G0001090-2C Sspon.05G0001090-3D Sspon.05G0006140-1A Sspon.05G0006140-1P Sspon.05G0006140-2B Sspon.05G0006140-2P Sspon.05G0006140-3C Sspon.05G0006140-4D Sspon.05G0006150-1A Sspon.05G0006150-1P Sspon.05G0006150-2B Sspon.05G0006150-2P Sspon.05G0006150-3C Sspon.05G0006150-4D Sspon.05G0006750-1A Sspon.05G0006750-1P Sspon.05G0006750-2B Sspon.05G0006750-2P Sspon.05G0006750-3C Sspon.05G0006750-4D Sspon.05G0006780-1A Sspon.05G0006780-2B Sspon.05G0009760-1A Sspon.05G0009760-1P
Sspon.05G0009760-2B Sspon.05G0009760-3C Sspon.05G0009760-4D Sspon.05G0012730-1A Sspon.05G0012730-2D Sspon.05G0012740-1A Sspon.05G0012740-2B Sspon.05G0012740-4D Sspon.05G0013030-1A Sspon.05G0013030-2B Sspon.05G0013030-3C Sspon.05G0013030-4D Sspon.05G0019490-1P Sspon.05G0019490-1T Sspon.05G0019490-2B Sspon.05G0019490-2P Sspon.05G0019490-3C Sspon.05G0019490-3P Sspon.05G0019490-4P Sspon.05G0024430-1B Sspon.05G0024430-1P Sspon.05G0024430-2P Sspon.05G0024430-3D Sspon.05G0032000-1C Sspon.05G0037770-1D
Sspon.05G0037780-1D Sspon.05G0039230-1D Sspon.06G0011770-1T Sspon.06G0011770-2B Sspon.06G0011770-3C Sspon.06G0011770-4D Sspon.06G0012640-1A Sspon.06G0012640-2B Sspon.06G0012640-3C Sspon.06G0016630-1A Sspon.06G0016630-2B Sspon.06G0016630-3D Sspon.07G0006610-1A Sspon.07G0006610-2B Sspon.07G0016700-1A Sspon.07G0016700-2B Sspon.07G0016700-3C Sspon.07G0016700-4D Sspon.07G0018420-1A Sspon.07G0018430-1A Sspon.07G0025000-1B Sspon.07G0025000-2C Sspon.08G0007310-1A Sspon.08G0007310-2B Sspon.08G0007310-4D

Copper (31):
Sspon.04G0025740-1B, Sspon.03G0005560-1P, Sspon.03G0005560-1A, Sspon.01G0011110-1A, Sspon.01G0011110-2B, Sspon.02G0031900-1P, Sspon.03G0026420-1P, Sspon.07G0008180-3D, Sspon.05G0011740-2B, Sspon.04G0034210-2D, Sspon.03G0023950-2B, Sspon.03G0005560-2D, Sspon.01G0011110-1T, Sspon.03G0023950-1A, Sspon.02G0031900-3C, Sspon.03G0026420-1B, Sspon.07G0027580-2D, Sspon.02G0031940-1A, Sspon.03G0026420-2C, Sspon.05G0011740-3D, Sspon.07G0027580-1B, Sspon.02G0031900-2B, Sspon.04G0025740-2C, Sspon.01G0011110-3C, Sspon.03G0027910-3D,
Sspon.02G0031900-1A, Sspon.07G0008180-2B, Sspon.04G0034210-1C, Sspon.04G0025740-3D, Sspon.05G0011740-1A, Sspon.01G0011110-4D

MapMan bin: Nutrient uptake > metal homeostasis
Identifier: 25.4
Parent bin: Nutrient uptake
Child terms with annotated genes: Nutrient uptake > metal homeostasis > reduction-based strategy uptake (4); Nutrient uptake > metal homeostasis > iron (175); Nutrient uptake > metal homeostasis > copper (31)
